L-arginine biosynthesis in Nitrosococcus halophilus Nc 4

Class: Amino-acid biosynthesis. Proteins placed by automatic annotation (unreviewed entries).

Sub-pathway: N(2)-acetyl-L-ornithine from L-glutamate
Step 1 of 4: amino-acid N-acetyltransferase (EC 2.3.1.1). Genes: argA (Nhal_3281, D5C0K5)
  L-glutamate + acetyl-CoA = N-acetyl-L-glutamate + CoA + H(+) [RHEA:24292]
Step 1 of 4: amino-acid N-acetyltransferase (EC 2.3.1.1); glutamate N-acetyltransferase (EC 2.3.1.35). Genes: argJ (Nhal_0502, D5BW38)
  L-glutamate + acetyl-CoA = N-acetyl-L-glutamate + CoA + H(+) [RHEA:24292]
  N(2)-acetyl-L-ornithine + L-glutamate = N-acetyl-L-glutamate + L-ornithine [RHEA:15349]
Step 2 of 4: acetylglutamate kinase (EC 2.7.2.8). Genes: argB (Nhal_3801, D5C3A9)
  N-acetyl-L-glutamate + ATP = N-acetyl-L-glutamyl 5-phosphate + ADP [RHEA:14629]
Step 3 of 4: N-acetyl-gamma-glutamyl-phosphate reductase (EC 1.2.1.38). Genes: argC (Nhal_3566, D5C201)
  N-acetyl-L-glutamate 5-semialdehyde + phosphate + NADP(+) = N-acetyl-L-glutamyl 5-phosphate + NADPH + H(+) [RHEA:21588]
Step 4 of 4: acetylornithine transaminase (EC 2.6.1.11). Genes: argD (Nhal_2271, D5BV09)
  N(2)-acetyl-L-ornithine + 2-oxoglutarate = N-acetyl-L-glutamate 5-semialdehyde + L-glutamate [RHEA:18049]

Sub-pathway: carbamoyl phosphate from bicarbonate
Step 1 of 1: carbamoyl-phosphate synthase (glutamine-hydrolyzing) (EC 6.3.5.5). Genes: carA (Nhal_3710, D5C2Q5)
  hydrogencarbonate + L-glutamine + 2 ATP + H2O = carbamoyl phosphate + L-glutamate + 2 ADP + phosphate + 2 H(+) [RHEA:18633]
  L-glutamine + H2O = L-glutamate + NH4(+) [RHEA:15889]
Step 1 of 1: carbamoyl-phosphate synthase (glutamine-hydrolyzing) (EC 6.3.5.5); carbamoyl-phosphate synthase (ammonia) (EC 6.3.4.16). Genes: carB (Nhal_3709, D5C2Q4)
  hydrogencarbonate + L-glutamine + 2 ATP + H2O = carbamoyl phosphate + L-glutamate + 2 ADP + phosphate + 2 H(+) [RHEA:18633]
  hydrogencarbonate + NH4(+) + 2 ATP = carbamoyl phosphate + 2 ADP + phosphate + 2 H(+) [RHEA:18029]

Sub-pathway: L-arginine from L-ornithine and carbamoyl phosphate
Step 2 of 3: argininosuccinate synthase (EC 6.3.4.5). Genes: argG (Nhal_2783, D5BXT9)
  L-citrulline + L-aspartate + ATP = 2-(N(omega)-L-arginino)succinate + AMP + diphosphate + H(+) [RHEA:10932]
Step 3 of 3: argininosuccinate lyase (EC 4.3.2.1). Genes: argH (Nhal_3937, D5C410)
  2-(N(omega)-L-arginino)succinate = fumarate + L-arginine [RHEA:24020]
